FAD biosynthesis in Gordonia crocea

Class: Cofactor biosynthesis. Proteins placed by automatic annotation (unreviewed entries).

Sub-pathway: FAD from FMN
Step 1 of 1: FAD synthase (EC 2.7.7.2); riboflavin kinase (EC 2.7.1.26). Genes: nbrc107697_22500 (A0A7I9UZD0)
  FMN + ATP + H(+) = FAD + diphosphate [RHEA:17237]
  riboflavin + ATP = FMN + ADP + H(+) [RHEA:14357]
